Organism: Rhipidura dahli. Proteins placed by automatic annotation (unreviewed entries).

Sub-pathway: UMP from uridine
Step 1 of 1: uridine/cytidine kinase (EC 2.7.1.48). Genes: Uck2 (RHIDAH_R13569, A0A7K9VXW9), Uckl1_0 (RHIDAH_R04429, A0A7K9W874), Uckl1_1 (RHIDAH_R09818, A0A7K9WS65)
  uridine + ATP = UMP + ADP + H(+) [RHEA:16825]
  cytidine + ATP = CMP + ADP + H(+) [RHEA:24674]
Step 1 of 1: uridine/cytidine kinase (EC 2.7.1.48). Genes: Uck1 (RHIDAH_R09258, A0A7K9W152)
  cytidine + ATP = CMP + ADP + H(+) [RHEA:24674]
  uridine + ATP = UMP + ADP + H(+) [RHEA:16825]

Sub-pathway: uracil from uridine (phosphorylase route)
Step 1 of 1: uridine phosphorylase (EC 2.4.2.3); pyrimidine-nucleoside phosphorylase (EC 2.4.2.2). Genes: Upp2 (RHIDAH_R12712, A0A7K9VR28), Upp1 (RHIDAH_R07444, A0A7K9W9G7)
  uridine + phosphate = alpha-D-ribose 1-phosphate + uracil [RHEA:24388]

Pathway: UMP biosynthesis via salvage pathway (pyrimidine metabolism) in Rhipidura dahli.
